DTTP biosynthesis in Nitrosomonas ureae

Class: Pyrimidine metabolism. Proteins placed by automatic annotation (unreviewed entries).

Member: thymidylate synthase (EC 2.1.1.45). Genes: thyA (SAMN05216406_13410, A0A1H2GM81)
  dUMP + (6R)-5,10-methylene-5,6,7,8-tetrahydrofolate = 7,8-dihydrofolate + dTMP [RHEA:12104]
